A KEGG organism pathway
Organism: Drosophila hydei (Eukaryotes > Animals > Insects > Diptera)
The steps and any description are KEGG's general ones. This genome's genes are matched to them by orthology.

[Reactions]
- Phenylpyruvate <=> L-Phenylalanine. L-Phenylalanine + 2-Oxoglutarate <=> Phenylpyruvate + L-Glutamate (R00694, EC 2.6.1.1, 2.6.1.5). Catalysed by tyrosine aminotransferase: Tat (111593010); aspartate aminotransferase, cytoplasmic: 111597346, Got1 (111599987), 111605092; aspartate aminotransferase, mitochondrial: Got2 (111596302).
- Phenylpyruvate => 2-Hydroxyphenylacetate. Phenylpyruvate + Oxygen <=> 2-Hydroxyphenylacetate + CO2 (R01372, EC 1.13.11.27). Catalysed by 4-hydroxyphenylpyruvate dioxygenase: 111596657.
- L-Phenylalanine => Phenethylamine. L-Phenylalanine <=> Phenethylamine + CO2 (R00699, EC 4.1.1.28). Catalysed by aromatic-L-amino-acid/L-tryptophan decarboxylase: 111600378.
- Phenethylamine <=> Phenylacetaldehyde. Phenethylamine + Oxygen + H2O <=> Phenylacetaldehyde + Ammonia + Hydrogen peroxide (R02613, EC 1.4.3.4). Catalysed by monoamine oxidase: shps (111597012).
- L-Phenylalanine => L-Tyrosine. Tetrahydrobiopterin + L-Phenylalanine + Oxygen <=> Dihydrobiopterin + L-Tyrosine + H2O (R01795, EC 1.14.16.1). Catalysed by phenylalanine-4-hydroxylase: 111603059.

The pathway described above: Phenylalanine metabolism - Drosophila hydei
KEGG pathway dhe00360
Class: Metabolism > Amino acid metabolism
